Pyridoxine 5'-phosphate biosynthesis in Candidatus Methylomirabilis lanthanidiphila

Class: Cofactor biosynthesis. Proteins placed by automatic annotation (unreviewed entries).

Sub-pathway: pyridoxine 5'-phosphate from D-erythrose 4-phosphate
Step 5 of 5: pyridoxine 5'-phosphate synthase (EC 2.6.99.2). Genes: pdxJ (MELA_01202, A0A564ZJV8)
  3-amino-2-oxopropyl phosphate + 1-deoxy-D-xylulose 5-phosphate = pyridoxine 5'-phosphate + phosphate + 2 H2O + H(+) [RHEA:15265]
